Organism: Dibothriocephalus latus. Proteins placed by automatic annotation (unreviewed entries).

Sub-pathway: phosphatidylglycerol from CDP-diacylglycerol
Step 1 of 2: CDP-diacylglycerol--glycerol-3-phosphate 1-phosphatidyltransferase (EC 2.7.8.5). Genes: DILT_LOCUS5484 (A0A3P7LG57)
  a CDP-1,2-diacyl-sn-glycerol + sn-glycerol 3-phosphate = a 1,2-diacyl-sn-glycero-3-phospho-(1'-sn-glycero-3'-phosphate) + CMP + H(+) [RHEA:12593]

Pathway: phosphatidylglycerol biosynthesis (phospholipid metabolism) in Dibothriocephalus latus.
